Organism: Triticum turgidum
Source: MapMan bin assignment (PLAZA 5.0)

Genes assigned to this bin (2):
- TRITD3Av1G040790
- TRITD3Bv1G049220

MapMan bin: Solute transport > carrier-mediated transport > ZIP family > metal cation transporter (IAR)
Identifier: 24.2.11.3
Parent bin: Solute transport > carrier-mediated transport > ZIP family
